Histidine metabolism in Desulfovibrio vulgaris str Miyazaki F
Subsystem of EMBL GEMs Desulfovibrio vulgaris str Miyazaki F, a genome-scale metabolic model of Desulfovibrio vulgaris str Miyazaki F. It holds 10 reactions and 12 genes.
The model file names no subsystems; reactions are grouped by the subsystem or pathway that their identifiers have in BiGG, VMH, KEGG or MetaCyc, so a group may be only a fragment of its pathway.

1. Phosphoribosylpyrophosphate synthetase (PRPPS), EC 2.7.6.1
   ATP + Alpha-D-Ribose 5-phosphate ⇌ AMP + H+ + 5-Phospho-alpha-D-ribose 1-diphosphate  (cytosol)
   Genes: WP_012611636.1

2. ATP phosphoribosyltransferase (ATPPRT), EC 2.4.2.17
   ATP + 5-Phospho-alpha-D-ribose 1-diphosphate → Diphosphate + 1-(5-Phosphoribosyl)-ATP  (cytosol)
   Genes: WP_012613081.1

3. Phosphoribosyl-ATP pyrophosphatase (PRATPP), EC 3.6.1.31
   H2O + 1-(5-Phosphoribosyl)-ATP → H+ + Diphosphate + 1-(5-Phosphoribosyl)-AMP  (cytosol)
   Genes: WP_012613082.1

4. Phosphoribosyl-AMP cyclohydrolase (PRAMPC), EC 3.5.4.19
   H2O + 1-(5-Phosphoribosyl)-AMP → 1-(5-Phosphoribosyl)-5-[(5-phosphoribosylamino)methylideneamino]imidazole-4-carboxamide  (cytosol)
   Genes: WP_012613082.1

5. 1-(5-phosphoribosyl)-5-[(5-phosphoribosylamino)methylideneamino)imidazole-4-carboxamide isomerase (PRMICI), EC 5.3.1.16
   1-(5-Phosphoribosyl)-5-[(5-phosphoribosylamino)methylideneamino]imidazole-4-carboxamide ⇌ 5-[(5-phospho-1-deoxyribulos-1-ylamino)methylideneamino]-1-(5-phosphoribosyl)imidazole-4-carboxamide  (cytosol)
   Genes: WP_015946735.1

6. Imidazole-glycerol-3-phosphate synthase (IG3PS), EC 4.1.3.-
   L-Glutamine + 5-[(5-phospho-1-deoxyribulos-1-ylamino)methylideneamino]-1-(5-phosphoribosyl)imidazole-4-carboxamide → 5-Amino-1-(5-Phospho-D-ribosyl)imidazole-4-carboxamide + D-erythro-1-(Imidazol-4-yl)glycerol 3-phosphate + L-Glutamate + H+  (cytosol)
   Genes: WP_012613411.1 or WP_012613412.1 or (WP_012613411.1 and WP_012613412.1)

7. Imidazoleglycerol-phosphate dehydratase (IGPDH), EC 4.2.1.19
   D-erythro-1-(Imidazol-4-yl)glycerol 3-phosphate → H2O + 3-(Imidazol-4-yl)-2-oxopropyl phosphate  (cytosol)
   Genes: WP_015946737.1

8. Histidinol-phosphate transaminase (HSTPT), EC 2.6.1.9
   L-Glutamate + 3-(Imidazol-4-yl)-2-oxopropyl phosphate → 2-Oxoglutarate + L-Histidinol phosphate  (cytosol)
   Genes: WP_012612054.1

9. Histidinol-phosphatase (HISTP), EC 3.1.3.15
   H2O + L-Histidinol phosphate → L-Histidinol + Phosphate  (cytosol)
   Genes: WP_012611496.1 or WP_012612086.1 or WP_015946737.1 or WP_015946750.1

10. Histidinol dehydrogenase (HISTD), EC 1.1.1.23
   H2O + L-Histidinol + 2 Nicotinamide adenine dinucleotide → 3 H+ + L-Histidine + 2 Nicotinamide adenine dinucleotide - reduced  (cytosol)
   Genes: WP_015946437.1